alpha-Linolenic acid metabolism - Parageobacillus sp. KH3-4
KEGG pathway parg00592
Organism: Parageobacillus sp. KH3-4 (Prokaryotes > Bacteria > Bacilli > Parageobacillus)
Projected from a reference pathway through KEGG orthologs, so not all of it need apply to this organism.
Class: Metabolism > Lipid metabolism

[Reactions]
* 3-Oxo-OPC8-CoA => OPC6-CoA. OPC6-CoA + Acetyl-CoA <=> CoA + 3-Oxo-OPC8-CoA (R07891, EC 2.3.1.16). Catalysed by acetyl-CoA acyltransferase: fadA (PspKH34_04730), PspKH34_24850.
* 3-Oxo-OPC6-CoA => OPC4-CoA. OPC4-CoA + Acetyl-CoA <=> CoA + 3-Oxo-OPC6-CoA (R07895, EC 2.3.1.16). Catalysed by acetyl-CoA acyltransferase: fadA, PspKH34_24850.
* 3-Oxo-OPC4-CoA => (+)-7-Isojasmonic acid CoA. (+)-7-Isojasmonic acid CoA + Acetyl-CoA <=> CoA + 3-Oxo-OPC4-CoA (R07899, EC 2.3.1.16). Catalysed by acetyl-CoA acyltransferase: fadA, PspKH34_24850.
